L-valine biosynthesis in Nesterenkonia natronophila

Class: Amino-acid biosynthesis. Proteins placed by automatic annotation (unreviewed entries).

Sub-pathway: L-valine from pyruvate
Step 1 of 4: acetolactate synthase (EC 2.2.1.6). Genes: D3250_04935 (A0A3A4F458), D3250_04930 (A0A3A4F5U5)
  2 pyruvate + H(+) = (2S)-2-acetolactate + CO2 [RHEA:25249]
Step 2 of 4: ketol-acid reductoisomerase (NADP(+)) (EC 1.1.1.86); ketol-acid reductoisomerase [NAD(P)(+)] (EC 1.1.1.383). Genes: ilvC (D3250_04940, A0A3A4F4V8)
  (2R)-2,3-dihydroxy-3-methylbutanoate + NADP(+) = (2S)-2-acetolactate + NADPH + H(+) [RHEA:22068]
  (2R,3R)-2,3-dihydroxy-3-methylpentanoate + NADP(+) = (S)-2-ethyl-2-hydroxy-3-oxobutanoate + NADPH + H(+) [RHEA:13493]
Step 3 of 4: dihydroxy-acid dehydratase (EC 4.2.1.9). Genes: ilvD (D3250_04880, A0A3A4G4F8)
  (2R,3R)-2,3-dihydroxy-3-methylpentanoate = (S)-3-methyl-2-oxopentanoate + H2O [RHEA:27694]
  (2R)-2,3-dihydroxy-3-methylbutanoate = 3-methyl-2-oxobutanoate + H2O [RHEA:24809]
Step 4 of 4: branched-chain-amino-acid transaminase (EC 2.6.1.42). Genes: D3250_04960 (A0A3A4F636)
  L-valine + 2-oxoglutarate = 3-methyl-2-oxobutanoate + L-glutamate [RHEA:24813]
  L-isoleucine + 2-oxoglutarate = (S)-3-methyl-2-oxopentanoate + L-glutamate [RHEA:24801]
  L-leucine + 2-oxoglutarate = 4-methyl-2-oxopentanoate + L-glutamate [RHEA:18321]
